Regulon: LOC_Os09g39810 targets (part 2 of 2)
Species: Oryza sativa Japonica Group
Database: PlantRegMap
Family: ERF
Method: promoter motif matches that lie in conserved elements or pass the FunTFBS conservation filter

Targets with a motif in a conserved element, continued:
LOC_Os03g22060, LOC_Os03g22070, LOC_Os03g22180, LOC_Os03g22320, LOC_Os03g22330, LOC_Os03g22450, LOC_Os03g22460, LOC_Os03g22570, LOC_Os03g22700, LOC_Os03g22900, LOC_Os03g23020, LOC_Os03g23980, LOC_Os03g24180, LOC_Os03g24290, LOC_Os03g24430, LOC_Os03g24640, LOC_Os03g25380, LOC_Os03g25470, LOC_Os03g25820, LOC_Os03g26070, LOC_Os03g26080, LOC_Os03g26440, LOC_Os03g26791, LOC_Os03g26960, LOC_Os03g27060,
LOC_Os03g27110, LOC_Os03g27260, LOC_Os03g27290, LOC_Os03g27460, LOC_Os03g27770, LOC_Os03g27980, LOC_Os03g29540, LOC_Os03g29830, LOC_Os03g30670, LOC_Os03g30800, LOC_Os03g30870, LOC_Os03g31134, LOC_Os03g32090, LOC_Os03g32526, LOC_Os03g32630, LOC_Os03g36910, LOC_Os03g37100, LOC_Os03g37460, LOC_Os03g37490, LOC_Os03g37730, LOC_Os03g37970, LOC_Os03g38260, LOC_Os03g38520, LOC_Os03g38930, LOC_Os03g38980,
LOC_Os03g38990, LOC_Os03g40070, LOC_Os03g40180, LOC_Os03g40930, LOC_Os03g41612, LOC_Os03g42010, LOC_Os03g42040, LOC_Os03g42320, LOC_Os03g42799, LOC_Os03g43420, LOC_Os03g43850, LOC_Os03g43970, LOC_Os03g44300, LOC_Os03g44500, LOC_Os03g44530, LOC_Os03g44560, LOC_Os03g44820, LOC_Os03g44880, LOC_Os03g44890, LOC_Os03g45260, LOC_Os03g45370, LOC_Os03g45860, LOC_Os03g45910, LOC_Os03g46200, LOC_Os03g46310,
LOC_Os03g46440, LOC_Os03g46454, LOC_Os03g46650, LOC_Os03g47260, LOC_Os03g47280, LOC_Os03g47930, LOC_Os03g48080, LOC_Os03g49200, LOC_Os03g49210, LOC_Os03g49450, LOC_Os03g49485, LOC_Os03g49524, LOC_Os03g49560, LOC_Os03g50100, LOC_Os03g50300, LOC_Os03g50310, LOC_Os03g50364, LOC_Os03g50380, LOC_Os03g50420, LOC_Os03g50570, LOC_Os03g50620, LOC_Os03g50940, LOC_Os03g51000, LOC_Os03g51040, LOC_Os03g52280,
LOC_Os03g52450, LOC_Os03g52475, LOC_Os03g52620, LOC_Os03g52760, LOC_Os03g52780, LOC_Os03g52940, LOC_Os03g53000, LOC_Os03g53270, LOC_Os03g53280, LOC_Os03g53340, LOC_Os03g53730, LOC_Os03g53740, LOC_Os03g53770, LOC_Os03g53780, LOC_Os03g53880, LOC_Os03g53920, LOC_Os03g54030, LOC_Os03g54091, LOC_Os03g54750, LOC_Os03g54980, LOC_Os03g55140, LOC_Os03g55330, LOC_Os03g55340, LOC_Os03g55420, LOC_Os03g55450,
LOC_Os03g55540, LOC_Os03g55730, LOC_Os03g55784, LOC_Os03g55820, LOC_Os03g55880, LOC_Os03g55960, LOC_Os03g56241, LOC_Os03g56400, LOC_Os03g56830, LOC_Os03g57070, LOC_Os03g57090, LOC_Os03g57100, LOC_Os03g57130, LOC_Os03g57190, LOC_Os03g57290, LOC_Os03g57490, LOC_Os03g57680, LOC_Os03g58204, LOC_Os03g58430, LOC_Os03g58590, LOC_Os03g58640, LOC_Os03g58650, LOC_Os03g58720, LOC_Os03g59310, LOC_Os03g59540,
LOC_Os03g59550, LOC_Os03g59560, LOC_Os03g59650, LOC_Os03g59700, LOC_Os03g59710, LOC_Os03g59990, LOC_Os03g60210, LOC_Os03g60400, LOC_Os03g60520, LOC_Os03g60740, LOC_Os03g60910, LOC_Os03g60920, LOC_Os03g60930, LOC_Os03g61019, LOC_Os03g61130, LOC_Os03g61330, LOC_Os03g61340, LOC_Os03g61550, LOC_Os03g61560, LOC_Os03g61600, LOC_Os03g61890, LOC_Os03g62070, LOC_Os03g62100, LOC_Os03g62110, LOC_Os03g62160,
LOC_Os03g62230, LOC_Os03g62420, LOC_Os03g62480, LOC_Os03g62650, LOC_Os03g62680, LOC_Os03g62690, LOC_Os03g63090, LOC_Os03g63290, LOC_Os03g63410, LOC_Os03g63420, LOC_Os03g63540, LOC_Os03g63550, LOC_Os03g63554, LOC_Os03g63680, LOC_Os03g63850, LOC_Os03g63910, LOC_Os03g64080, LOC_Os03g64350, LOC_Os03g64370, LOC_Os04g01290, LOC_Os04g01530, LOC_Os04g02150, LOC_Os04g02560, LOC_Os04g02670, LOC_Os04g02690,
LOC_Os04g04020, LOC_Os04g04300, LOC_Os04g08060, LOC_Os04g08815, LOC_Os04g09450, LOC_Os04g13220, LOC_Os04g13470, LOC_Os04g14370, LOC_Os04g14510, LOC_Os04g16670, LOC_Os04g17064, LOC_Os04g17700, LOC_Os04g18790, LOC_Os04g18800, LOC_Os04g19470, LOC_Os04g19850, LOC_Os04g20930, LOC_Os04g21360, LOC_Os04g21470, LOC_Os04g21650, LOC_Os04g22060, LOC_Os04g23210, LOC_Os04g24180, LOC_Os04g24520, LOC_Os04g25960,
LOC_Os04g26890, LOC_Os04g28180, LOC_Os04g30780, LOC_Os04g31190, LOC_Os04g31910, LOC_Os04g31950, LOC_Os04g32300, LOC_Os04g32590, LOC_Os04g33280, LOC_Os04g33300, LOC_Os04g33470, LOC_Os04g33480, LOC_Os04g33670, LOC_Os04g33810, LOC_Os04g33840, LOC_Os04g33870, LOC_Os04g34670, LOC_Os04g35020, LOC_Os04g35200, LOC_Os04g35250, LOC_Os04g35290, LOC_Os04g35300, LOC_Os04g35650, LOC_Os04g36050, LOC_Os04g36600,
LOC_Os04g36610, LOC_Os04g36770, LOC_Os04g36850, LOC_Os04g37440, LOC_Os04g37720, LOC_Os04g37790, LOC_Os04g37960, LOC_Os04g38000, LOC_Os04g38280, LOC_Os04g38330, LOC_Os04g38400, LOC_Os04g38480, LOC_Os04g38630, LOC_Os04g38700, LOC_Os04g38750, LOC_Os04g38850, LOC_Os04g38980, LOC_Os04g38990, LOC_Os04g39050, LOC_Os04g39160, LOC_Os04g39220, LOC_Os04g39260, LOC_Os04g39450, LOC_Os04g39650, LOC_Os04g39700,
LOC_Os04g39970, LOC_Os04g40130, LOC_Os04g40320, LOC_Os04g40380, LOC_Os04g40720, LOC_Os04g40750, LOC_Os04g40880, LOC_Os04g40900, LOC_Os04g41020, LOC_Os04g41050, LOC_Os04g41280, LOC_Os04g41300, LOC_Os04g41580, LOC_Os04g41750, LOC_Os04g42010, LOC_Os04g42200, LOC_Os04g42280, LOC_Os04g42910, LOC_Os04g42990, LOC_Os04g43030, LOC_Os04g43050, LOC_Os04g43140, LOC_Os04g43370, LOC_Os04g43690, LOC_Os04g43700,
LOC_Os04g43922, LOC_Os04g44290, LOC_Os04g44420, LOC_Os04g44540, LOC_Os04g44550, LOC_Os04g44670, LOC_Os04g44710, LOC_Os04g44880, LOC_Os04g45360, LOC_Os04g45480, LOC_Os04g45650, LOC_Os04g45940, LOC_Os04g46110, LOC_Os04g46170, LOC_Os04g46190, LOC_Os04g46370, LOC_Os04g46380, LOC_Os04g46384, LOC_Os04g46894, LOC_Os04g46940, LOC_Os04g47110, LOC_Os04g47170, LOC_Os04g47270, LOC_Os04g47320, LOC_Os04g47390,
LOC_Os04g47590, LOC_Os04g47640, LOC_Os04g47830, LOC_Os04g47900, LOC_Os04g48330, LOC_Os04g48810, LOC_Os04g49500, LOC_Os04g50070, LOC_Os04g50110, LOC_Os04g50660, LOC_Os04g50730, LOC_Os04g50820, LOC_Os04g50990, LOC_Os04g51130, LOC_Os04g51360, LOC_Os04g51630, LOC_Os04g51680, LOC_Os04g51700, LOC_Os04g51770, LOC_Os04g51900, LOC_Os04g51960, LOC_Os04g52130, LOC_Os04g52164, LOC_Os04g52180, LOC_Os04g52300,
LOC_Os04g52560, LOC_Os04g52570, LOC_Os04g52580, LOC_Os04g52800, LOC_Os04g52850, LOC_Os04g53330, LOC_Os04g53550, LOC_Os04g53612, LOC_Os04g53670, LOC_Os04g54410, LOC_Os04g54420, LOC_Os04g54440, LOC_Os04g54630, LOC_Os04g55180, LOC_Os04g55280, LOC_Os04g55610, LOC_Os04g55860, LOC_Os04g56350, LOC_Os04g56640, LOC_Os04g56654, LOC_Os04g57150, LOC_Os04g57190, LOC_Os04g57270, LOC_Os04g57320, LOC_Os04g57370,
LOC_Os04g58480, LOC_Os04g58600, LOC_Os04g58780, LOC_Os04g58830, LOC_Os04g59030, LOC_Os05g01190, LOC_Os05g01330, LOC_Os05g01994, LOC_Os05g02050, LOC_Os05g02400, LOC_Os05g02410, LOC_Os05g02730, LOC_Os05g02760, LOC_Os05g03020, LOC_Os05g03030, LOC_Os05g03150, LOC_Os05g03160, LOC_Os05g03550, LOC_Os05g03620, LOC_Os05g03865, LOC_Os05g04210, LOC_Os05g04850, LOC_Os05g04870, LOC_Os05g04940, LOC_Os05g05220,
LOC_Os05g05260, LOC_Os05g05370, LOC_Os05g05840, LOC_Os05g06014, LOC_Os05g06310, LOC_Os05g06460, LOC_Os05g06770, LOC_Os05g06840, LOC_Os05g07000, LOC_Os05g07030, LOC_Os05g07050, LOC_Os05g07270, LOC_Os05g07620, LOC_Os05g07632, LOC_Os05g07640, LOC_Os05g07700, LOC_Os05g07900, LOC_Os05g08410, LOC_Os05g08414, LOC_Os05g08740, LOC_Os05g08920, LOC_Os05g09360, LOC_Os05g10330, LOC_Os05g11810, LOC_Os05g11870,
LOC_Os05g11980, LOC_Os05g12330, LOC_Os05g12481, LOC_Os05g12808, LOC_Os05g13370, LOC_Os05g13650, LOC_Os05g13680, LOC_Os05g14030, LOC_Os05g15360, LOC_Os05g16250, LOC_Os05g18540, LOC_Os05g19280, LOC_Os05g19370, LOC_Os05g22260, LOC_Os05g22970, LOC_Os05g23430, LOC_Os05g25030, LOC_Os05g25060, LOC_Os05g25070, LOC_Os05g25560, LOC_Os05g26660, LOC_Os05g28280, LOC_Os05g28720, LOC_Os05g29676, LOC_Os05g30790,
LOC_Os05g32190, LOC_Os05g32270, LOC_Os05g32330, LOC_Os05g32410, LOC_Os05g32730, LOC_Os05g33230, LOC_Os05g33240, LOC_Os05g33460, LOC_Os05g33670, LOC_Os05g34070, LOC_Os05g34730, LOC_Os05g34770, LOC_Os05g35170, LOC_Os05g35540, LOC_Os05g35550, LOC_Os05g35580, LOC_Os05g36050, LOC_Os05g36900, LOC_Os05g36950, LOC_Os05g37050, LOC_Os05g37340, LOC_Os05g37910, LOC_Os05g38040, LOC_Os05g38190, LOC_Os05g38210,
LOC_Os05g38219, LOC_Os05g38390, LOC_Os05g38500, LOC_Os05g38520, LOC_Os05g38580, LOC_Os05g38680, LOC_Os05g38720, LOC_Os05g38820, LOC_Os05g38860, LOC_Os05g39220, LOC_Os05g40130, LOC_Os05g40180, LOC_Os05g40300, LOC_Os05g40820, LOC_Os05g41120, LOC_Os05g41250, LOC_Os05g41300, LOC_Os05g41510, LOC_Os05g41530, LOC_Os05g41720, LOC_Os05g41780, LOC_Os05g42010, LOC_Os05g42110, LOC_Os05g42120, LOC_Os05g42230,
LOC_Os05g42360, LOC_Os05g43650, LOC_Os05g43690, LOC_Os05g43780, LOC_Os05g44020, LOC_Os05g44350, LOC_Os05g44390, LOC_Os05g44550, LOC_Os05g45020, LOC_Os05g45270, LOC_Os05g45280, LOC_Os05g45540, LOC_Os05g45560, LOC_Os05g45580, LOC_Os05g45610, LOC_Os05g45750, LOC_Os05g45910, LOC_Os05g46020, LOC_Os05g46040, LOC_Os05g46090, LOC_Os05g46100, LOC_Os05g46220, LOC_Os05g46570, LOC_Os05g47630, LOC_Os05g47870,
LOC_Os05g47890, LOC_Os05g48050, LOC_Os05g48290, LOC_Os05g48370, LOC_Os05g48410, LOC_Os05g48422, LOC_Os05g48730, LOC_Os05g48940, LOC_Os05g48950, LOC_Os05g49220, LOC_Os05g49230, LOC_Os05g49260, LOC_Os05g49760, LOC_Os05g49790, LOC_Os05g50220, LOC_Os05g50450, LOC_Os05g50730, LOC_Os05g51080, LOC_Os05g51810, LOC_Os05g51820, LOC_Os05g51830, LOC_Os06g01180, LOC_Os06g01370, LOC_Os06g01810, LOC_Os06g01860,
LOC_Os06g02120, LOC_Os06g02160, LOC_Os06g02430, LOC_Os06g02480, LOC_Os06g02510, LOC_Os06g02520, LOC_Os06g02610, LOC_Os06g03676, LOC_Os06g03720, LOC_Os06g04000, LOC_Os06g04040, LOC_Os06g04150, LOC_Os06g04190, LOC_Os06g04290, LOC_Os06g04620, LOC_Os06g04640, LOC_Os06g05250, LOC_Os06g05640, LOC_Os06g05750, LOC_Os06g06410, LOC_Os06g06420, LOC_Os06g06730, LOC_Os06g06740, LOC_Os06g07060, LOC_Os06g07140,
LOC_Os06g07160, LOC_Os06g07350, LOC_Os06g07474, LOC_Os06g07480, LOC_Os06g07580, LOC_Os06g07620, LOC_Os06g07760, LOC_Os06g07860, LOC_Os06g07960, LOC_Os06g08250, LOC_Os06g08320, LOC_Os06g08380, LOC_Os06g08500, LOC_Os06g08520, LOC_Os06g08790, LOC_Os06g09380, LOC_Os06g09400, LOC_Os06g09570, LOC_Os06g09660, LOC_Os06g09830, LOC_Os06g09840, LOC_Os06g10220, LOC_Os06g10320, LOC_Os06g10420, LOC_Os06g10600,
LOC_Os06g10800, LOC_Os06g10810, LOC_Os06g10840, LOC_Os06g10940, LOC_Os06g10980, LOC_Os06g11330, LOC_Os06g11640, LOC_Os06g12050, LOC_Os06g12060, LOC_Os06g12210, LOC_Os06g12530, LOC_Os06g12660, LOC_Os06g12840, LOC_Os06g13000, LOC_Os06g13010, LOC_Os06g13020, LOC_Os06g13060, LOC_Os06g13220, LOC_Os06g13450, LOC_Os06g13650, LOC_Os06g13680, LOC_Os06g14750, LOC_Os06g15600, LOC_Os06g15995, LOC_Os06g16290,
LOC_Os06g17100, LOC_Os06g17110, LOC_Os06g17130, LOC_Os06g17830, LOC_Os06g17880, LOC_Os06g19380, LOC_Os06g20354, LOC_Os06g20440, LOC_Os06g20500, LOC_Os06g21480, LOC_Os06g22000, LOC_Os06g22070, LOC_Os06g22130, LOC_Os06g22140, LOC_Os06g22150, LOC_Os06g23810, LOC_Os06g24370, LOC_Os06g27920, LOC_Os06g28970, LOC_Os06g30020, LOC_Os06g30230, LOC_Os06g30390, LOC_Os06g30400, LOC_Os06g30780, LOC_Os06g30920,
LOC_Os06g31210, LOC_Os06g33520, LOC_Os06g34910, LOC_Os06g35900, LOC_Os06g36040, LOC_Os06g36160, LOC_Os06g36170, LOC_Os06g36260, LOC_Os06g36910, LOC_Os06g36940, LOC_Os06g36990, LOC_Os06g37190, LOC_Os06g37440, LOC_Os06g38130, LOC_Os06g39470, LOC_Os06g39650, LOC_Os06g39660, LOC_Os06g40020, LOC_Os06g40200, LOC_Os06g41040, LOC_Os06g41050, LOC_Os06g41600, LOC_Os06g41910, LOC_Os06g41990, LOC_Os06g42210,
LOC_Os06g42430, LOC_Os06g42730, LOC_Os06g42824, LOC_Os06g43060, LOC_Os06g43660, LOC_Os06g43690, LOC_Os06g44460, LOC_Os06g44650, LOC_Os06g44980, LOC_Os06g45040, LOC_Os06g45060, LOC_Os06g45070, LOC_Os06g45220, LOC_Os06g45390, LOC_Os06g45770, LOC_Os06g46240, LOC_Os06g46540, LOC_Os06g46870, LOC_Os06g47290, LOC_Os06g47570, LOC_Os06g47580, LOC_Os06g47950, LOC_Os06g48290, LOC_Os06g48750, LOC_Os06g48780,
LOC_Os06g49070, LOC_Os06g49120, LOC_Os06g49290, LOC_Os06g49490, LOC_Os06g49505, LOC_Os06g49520, LOC_Os06g49870, LOC_Os06g50000, LOC_Os06g50154, LOC_Os06g50170, LOC_Os06g50970, LOC_Os06g51029, LOC_Os06g51160, LOC_Os06g51270, LOC_Os07g01320, LOC_Os07g01910, LOC_Os07g01920, LOC_Os07g01930, LOC_Os07g02120, LOC_Os07g02140, LOC_Os07g02280, LOC_Os07g02300, LOC_Os07g02600, LOC_Os07g02950, LOC_Os07g02960,
LOC_Os07g03160, LOC_Os07g03190, LOC_Os07g03200, LOC_Os07g03260, LOC_Os07g04530, LOC_Os07g05210, LOC_Os07g05580, LOC_Os07g05680, LOC_Os07g05700, LOC_Os07g05740, LOC_Os07g06440, LOC_Os07g06450, LOC_Os07g06460, LOC_Os07g06610, LOC_Os07g06660, LOC_Os07g06850, LOC_Os07g06890, LOC_Os07g07320, LOC_Os07g07490, LOC_Os07g07520, LOC_Os07g07709, LOC_Os07g08160, LOC_Os07g08180, LOC_Os07g09630, LOC_Os07g10400,
LOC_Os07g10540, LOC_Os07g10590, LOC_Os07g10660, LOC_Os07g10720, LOC_Os07g10830, LOC_Os07g11230, LOC_Os07g11440, LOC_Os07g12110, LOC_Os07g12150, LOC_Os07g12320, LOC_Os07g12590, LOC_Os07g12640, LOC_Os07g12650, LOC_Os07g12660, LOC_Os07g12810, LOC_Os07g13580, LOC_Os07g14630, LOC_Os07g15670, LOC_Os07g15860, LOC_Os07g17780, LOC_Os07g18760, LOC_Os07g19494, LOC_Os07g20170, LOC_Os07g22024, LOC_Os07g22400,
LOC_Os07g22534, LOC_Os07g22950, LOC_Os07g23110, LOC_Os07g23244, LOC_Os07g24060, LOC_Os07g25420, LOC_Os07g25540, LOC_Os07g26640, LOC_Os07g27930, LOC_Os07g28060, LOC_Os07g28470, LOC_Os07g28800, LOC_Os07g28840, LOC_Os07g28880, LOC_Os07g29200, LOC_Os07g29440, LOC_Os07g30240, LOC_Os07g30800, LOC_Os07g30860, LOC_Os07g31140, LOC_Os07g31340, LOC_Os07g31430, LOC_Os07g31550, LOC_Os07g31720, LOC_Os07g32040,
LOC_Os07g32440, LOC_Os07g32530, LOC_Os07g32890, LOC_Os07g32900, LOC_Os07g32920, LOC_Os07g33100, LOC_Os07g33330, LOC_Os07g33470, LOC_Os07g33630, LOC_Os07g33898, LOC_Os07g33954, LOC_Os07g33997, LOC_Os07g34140, LOC_Os07g34390, LOC_Os07g34730, LOC_Os07g34740, LOC_Os07g35720, LOC_Os07g35950, LOC_Os07g36140, LOC_Os07g36200, LOC_Os07g36590, LOC_Os07g36830, LOC_Os07g37220, LOC_Os07g37280, LOC_Os07g37570,
LOC_Os07g37680, LOC_Os07g37700, LOC_Os07g37820, LOC_Os07g38010, LOC_Os07g38150, LOC_Os07g38160, LOC_Os07g38360, LOC_Os07g38540, LOC_Os07g38630, LOC_Os07g38850, LOC_Os07g39110, LOC_Os07g39400, LOC_Os07g39430, LOC_Os07g39530, LOC_Os07g40320, LOC_Os07g40510, LOC_Os07g40790, LOC_Os07g41260, LOC_Os07g41330, LOC_Os07g41564, LOC_Os07g41570, LOC_Os07g41620, LOC_Os07g41710, LOC_Os07g41950, LOC_Os07g42170,
LOC_Os07g42610, LOC_Os07g42770, LOC_Os07g42800, LOC_Os07g42950, LOC_Os07g43060, LOC_Os07g43510, LOC_Os07g43900, LOC_Os07g43980, LOC_Os07g44050, LOC_Os07g44100, LOC_Os07g44190, LOC_Os07g44320, LOC_Os07g44360, LOC_Os07g44560, LOC_Os07g44570, LOC_Os07g44580, LOC_Os07g44700, LOC_Os07g44730, LOC_Os07g44940, LOC_Os07g45300, LOC_Os07g45320, LOC_Os07g45360, LOC_Os07g46150, LOC_Os07g46300, LOC_Os07g46500,
LOC_Os07g46600, LOC_Os07g46700, LOC_Os07g46740, LOC_Os07g46750, LOC_Os07g46770, LOC_Os07g46800, LOC_Os07g47201, LOC_Os07g47260, LOC_Os07g47300, LOC_Os07g47350, LOC_Os07g47580, LOC_Os07g47710, LOC_Os07g48790, LOC_Os07g48870, LOC_Os07g49020, LOC_Os07g49530, LOC_Os08g01380, LOC_Os08g01770, LOC_Os08g01859, LOC_Os08g02080, LOC_Os08g02210, LOC_Os08g02400, LOC_Os08g02410, LOC_Os08g02530, LOC_Os08g02590,
LOC_Os08g02640, LOC_Os08g03390, LOC_Os08g03450, LOC_Os08g03550, LOC_Os08g03579, LOC_Os08g03640, LOC_Os08g04170, LOC_Os08g04420, LOC_Os08g04440, LOC_Os08g05140, LOC_Os08g05480, LOC_Os08g05530, LOC_Os08g05810, LOC_Os08g06130, LOC_Os08g06230, LOC_Os08g06270, LOC_Os08g06330, LOC_Os08g06344, LOC_Os08g06870, LOC_Os08g06880, LOC_Os08g07020, LOC_Os08g07300, LOC_Os08g08220, LOC_Os08g08230, LOC_Os08g08420,
LOC_Os08g08740, LOC_Os08g09100, LOC_Os08g09110, LOC_Os08g09180, LOC_Os08g09320, LOC_Os08g09900, LOC_Os08g10570, LOC_Os08g10649, LOC_Os08g11320, LOC_Os08g11660, LOC_Os08g12850, LOC_Os08g13110, LOC_Os08g13850, LOC_Os08g14220, LOC_Os08g14310, LOC_Os08g14490, LOC_Os08g14770, LOC_Os08g15050, LOC_Os08g15080, LOC_Os08g15170, LOC_Os08g15450, LOC_Os08g16600, LOC_Os08g16780, LOC_Os08g16910, LOC_Os08g17680,
LOC_Os08g20120, LOC_Os08g20420, LOC_Os08g21260, LOC_Os08g21660, LOC_Os08g22354, LOC_Os08g23460, LOC_Os08g23730, LOC_Os08g23780, LOC_Os08g23980, LOC_Os08g24760, LOC_Os08g25380, LOC_Os08g25390, LOC_Os08g25830, LOC_Os08g26060, LOC_Os08g27070, LOC_Os08g27140, LOC_Os08g27630, LOC_Os08g28200, LOC_Os08g28750, LOC_Os08g29370, LOC_Os08g31090, LOC_Os08g31110, LOC_Os08g31180, LOC_Os08g31700, LOC_Os08g31890,
LOC_Os08g33030, LOC_Os08g33740, LOC_Os08g33920, LOC_Os08g34130, LOC_Os08g34249, LOC_Os08g34258, LOC_Os08g34270, LOC_Os08g34740, LOC_Os08g34750, LOC_Os08g34910, LOC_Os08g34960, LOC_Os08g35130, LOC_Os08g35470, LOC_Os08g35500, LOC_Os08g36410, LOC_Os08g36700, LOC_Os08g36750, LOC_Os08g37250, LOC_Os08g37270, LOC_Os08g37290, LOC_Os08g37310, LOC_Os08g37320, LOC_Os08g37380, LOC_Os08g37940, LOC_Os08g38130,
LOC_Os08g38160, LOC_Os08g38350, LOC_Os08g38610, LOC_Os08g39050, LOC_Os08g39480, LOC_Os08g39550, LOC_Os08g39900, LOC_Os08g40030, LOC_Os08g40170, LOC_Os08g40600, LOC_Os08g40890, LOC_Os08g40919, LOC_Os08g41010, LOC_Os08g41350, LOC_Os08g41420, LOC_Os08g41690, LOC_Os08g41720, LOC_Os08g41810, LOC_Os08g41910, LOC_Os08g42910, LOC_Os08g42950, LOC_Os08g43080, LOC_Os08g44240, LOC_Os08g44420, LOC_Os08g44520,
LOC_Os08g44530, LOC_Os08g44960, LOC_Os09g01620, LOC_Os09g02214, LOC_Os09g02530, LOC_Os09g04100, LOC_Os09g04490, LOC_Os09g04670, LOC_Os09g07120, LOC_Os09g07300, LOC_Os09g08150, LOC_Os09g08330, LOC_Os09g08430, LOC_Os09g09450, LOC_Os09g09460, LOC_Os09g10710, LOC_Os09g11300, LOC_Os09g11910, LOC_Os09g12500, LOC_Os09g12600, LOC_Os09g12620, LOC_Os09g13600, LOC_Os09g14680, LOC_Os09g15320, LOC_Os09g15800,
LOC_Os09g15810, LOC_Os09g15830, LOC_Os09g16070, LOC_Os09g17770, LOC_Os09g19880, LOC_Os09g19980, LOC_Os09g20310, LOC_Os09g20490, LOC_Os09g20530, LOC_Os09g20560, LOC_Os09g20670, LOC_Os09g20820, LOC_Os09g21040, LOC_Os09g21250, LOC_Os09g21320, LOC_Os09g21460, LOC_Os09g21780, LOC_Os09g22550, LOC_Os09g23370, LOC_Os09g23710, LOC_Os09g24240, LOC_Os09g24320, LOC_Os09g24440, LOC_Os09g24640, LOC_Os09g24670,
LOC_Os09g25040, LOC_Os09g25050, LOC_Os09g25370, LOC_Os09g25590, LOC_Os09g25600, LOC_Os09g25640, LOC_Os09g25945, LOC_Os09g26580, LOC_Os09g26670, LOC_Os09g27140, LOC_Os09g27240, LOC_Os09g27250, LOC_Os09g27620, LOC_Os09g27980, LOC_Os09g28220, LOC_Os09g28750, LOC_Os09g28760, LOC_Os09g28810, LOC_Os09g29080, LOC_Os09g29420, LOC_Os09g29740, LOC_Os09g29750, LOC_Os09g29760, LOC_Os09g29840, LOC_Os09g29980,
LOC_Os09g30190, LOC_Os09g30290, LOC_Os09g30310, LOC_Os09g30330, LOC_Os09g31050, LOC_Os09g31060, LOC_Os09g31170, LOC_Os09g31280, LOC_Os09g31482, LOC_Os09g31486, LOC_Os09g31522, LOC_Os09g31990, LOC_Os09g32025, LOC_Os09g32190, LOC_Os09g32200, LOC_Os09g32440, LOC_Os09g32800, LOC_Os09g32810, LOC_Os09g32976, LOC_Os09g33600, LOC_Os09g33830, LOC_Os09g34190, LOC_Os09g34214, LOC_Os09g34330, LOC_Os09g35670,
LOC_Os09g35690, LOC_Os09g35900, LOC_Os09g35920, LOC_Os09g35960, LOC_Os09g35970, LOC_Os09g36100, LOC_Os09g36180, LOC_Os09g36230, LOC_Os09g36510, LOC_Os09g36540, LOC_Os09g36590, LOC_Os09g36820, LOC_Os09g36950, LOC_Os09g36982, LOC_Os09g37006, LOC_Os09g38020, LOC_Os09g38370, LOC_Os09g38400, LOC_Os09g38540, LOC_Os09g38740, LOC_Os09g38750, LOC_Os09g38755, LOC_Os09g39180, LOC_Os09g39390, LOC_Os09g39550,
LOC_Os09g39590, LOC_Os09g39594, LOC_Os09g39810, LOC_Os10g01540, LOC_Os10g02509, LOC_Os10g02630, LOC_Os10g02920, LOC_Os10g05050, LOC_Os10g07420, LOC_Os10g07544, LOC_Os10g08930, LOC_Os10g08950, LOC_Os10g10500, LOC_Os10g13800, LOC_Os10g14814, LOC_Os10g17740, LOC_Os10g18250, LOC_Os10g20630, LOC_Os10g22580, LOC_Os10g23840, LOC_Os10g25170, LOC_Os10g25200, LOC_Os10g25210, LOC_Os10g25260, LOC_Os10g26650,
LOC_Os10g26660, LOC_Os10g26670, LOC_Os10g26700, LOC_Os10g26730, LOC_Os10g27180, LOC_Os10g27190, LOC_Os10g27450, LOC_Os10g28580, LOC_Os10g29570, LOC_Os10g29690, LOC_Os10g30100, LOC_Os10g30620, LOC_Os10g30750, LOC_Os10g30850, LOC_Os10g31790, LOC_Os10g31864, LOC_Os10g31900, LOC_Os10g31910, LOC_Os10g32300, LOC_Os10g32780, LOC_Os10g32820, LOC_Os10g32860, LOC_Os10g32880, LOC_Os10g32920, LOC_Os10g33240,
LOC_Os10g33770, LOC_Os10g33980, LOC_Os10g34030, LOC_Os10g34071, LOC_Os10g34180, LOC_Os10g34370, LOC_Os10g34470, LOC_Os10g34570, LOC_Os10g34990, LOC_Os10g35160, LOC_Os10g35170, LOC_Os10g35190, LOC_Os10g35580, LOC_Os10g35950, LOC_Os10g36030, LOC_Os10g36680, LOC_Os10g37034, LOC_Os10g37060, LOC_Os10g37260, LOC_Os10g37410, LOC_Os10g37670, LOC_Os10g38040, LOC_Os10g38860, LOC_Os10g38930, LOC_Os10g39060,
LOC_Os10g39110, LOC_Os10g39530, LOC_Os10g39680, LOC_Os10g39760, LOC_Os10g39870, LOC_Os10g40060, LOC_Os10g40070, LOC_Os10g40200, LOC_Os10g40270, LOC_Os10g40410, LOC_Os10g40510, LOC_Os10g40540, LOC_Os10g41000, LOC_Os10g41190, LOC_Os10g41440, LOC_Os10g41740, LOC_Os10g41810, LOC_Os10g42080, LOC_Os10g42090, LOC_Os10g42100, LOC_Os10g42170, LOC_Os10g42439, LOC_Os10g42520, LOC_Os10g42540, LOC_Os10g42860,
LOC_Os10g42950, LOC_Os10g43040, LOC_Os11g01180, LOC_Os11g01210, LOC_Os11g01390, LOC_Os11g01594, LOC_Os11g02640, LOC_Os11g02800, LOC_Os11g02964, LOC_Os11g03450, LOC_Os11g03530, LOC_Os11g03660, LOC_Os11g04060, LOC_Os11g04070, LOC_Os11g04440, LOC_Os11g05370, LOC_Os11g05556, LOC_Os11g05600, LOC_Os11g05980, LOC_Os11g06030, LOC_Os11g06040, LOC_Os11g06590, LOC_Os11g06670, LOC_Os11g06750, LOC_Os11g06780,
LOC_Os11g07070, LOC_Os11g07480, LOC_Os11g07500, LOC_Os11g07510, LOC_Os11g07600, LOC_Os11g08940, LOC_Os11g08980, LOC_Os11g10060, LOC_Os11g10330, LOC_Os11g11340, LOC_Os11g11520, LOC_Os11g12590, LOC_Os11g12800, LOC_Os11g13420, LOC_Os11g13940, LOC_Os11g16420, LOC_Os11g16670, LOC_Os11g17040, LOC_Os11g19180, LOC_Os11g19240, LOC_Os11g19690, LOC_Os11g19810, LOC_Os11g20554, LOC_Os11g20689, LOC_Os11g22360,
LOC_Os11g22760, LOC_Os11g24500, LOC_Os11g25030, LOC_Os11g25270, LOC_Os11g25454, LOC_Os11g26860, LOC_Os11g27530, LOC_Os11g28980, LOC_Os11g30180, LOC_Os11g31100, LOC_Os11g31110, LOC_Os11g31630, LOC_Os11g32280, LOC_Os11g32610, LOC_Os11g32859, LOC_Os11g32870, LOC_Os11g33100, LOC_Os11g33330, LOC_Os11g34750, LOC_Os11g34840, LOC_Os11g35310, LOC_Os11g35610, LOC_Os11g35870, LOC_Os11g36460, LOC_Os11g36700,
LOC_Os11g37070, LOC_Os11g37190, LOC_Os11g37400, LOC_Os11g37930, LOC_Os11g38150, LOC_Os11g39800, LOC_Os11g40140, LOC_Os11g40390, LOC_Os11g40500, LOC_Os11g41540, LOC_Os11g42420, LOC_Os11g45030, LOC_Os11g46300, LOC_Os11g47130, LOC_Os11g47860, LOC_Os12g01180, LOC_Os12g01260, LOC_Os12g01390, LOC_Os12g01400, LOC_Os12g01480, LOC_Os12g01574, LOC_Os12g01580, LOC_Os12g01750, LOC_Os12g01940, LOC_Os12g03190,
LOC_Os12g03270, LOC_Os12g03880, LOC_Os12g04210, LOC_Os12g04860, LOC_Os12g04880, LOC_Os12g05370, LOC_Os12g05394, LOC_Os12g05430, LOC_Os12g05620, LOC_Os12g05640, LOC_Os12g05770, LOC_Os12g05890, LOC_Os12g05980, LOC_Os12g06650, LOC_Os12g07060, LOC_Os12g07120, LOC_Os12g07190, LOC_Os12g07480, LOC_Os12g07810, LOC_Os12g07980, LOC_Os12g08150, LOC_Os12g08160, LOC_Os12g08210, LOC_Os12g08220, LOC_Os12g08270,
LOC_Os12g08820, LOC_Os12g09280, LOC_Os12g09290, LOC_Os12g10690, LOC_Os12g13150, LOC_Os12g13460, LOC_Os12g13900, LOC_Os12g16640, LOC_Os12g17250, LOC_Os12g18210, LOC_Os12g18770, LOC_Os12g21798, LOC_Os12g23150, LOC_Os12g23520, LOC_Os12g24240, LOC_Os12g24250, LOC_Os12g25860, LOC_Os12g27060, LOC_Os12g29350, LOC_Os12g29670, LOC_Os12g30560, LOC_Os12g30610, LOC_Os12g31370, LOC_Os12g31380, LOC_Os12g31640,
LOC_Os12g31800, LOC_Os12g31840, LOC_Os12g32250, LOC_Os12g32280, LOC_Os12g32284, LOC_Os12g32820, LOC_Os12g33020, LOC_Os12g34330, LOC_Os12g34340, LOC_Os12g34380, LOC_Os12g34500, LOC_Os12g34854, LOC_Os12g34874, LOC_Os12g35270, LOC_Os12g35580, LOC_Os12g36800, LOC_Os12g36980, LOC_Os12g37400, LOC_Os12g37415, LOC_Os12g37419, LOC_Os12g37519, LOC_Os12g37640, LOC_Os12g37890, LOC_Os12g38230, LOC_Os12g38310,
LOC_Os12g38630, LOC_Os12g38650, LOC_Os12g38660, LOC_Os12g38670, LOC_Os12g39070, LOC_Os12g39340, LOC_Os12g39350, LOC_Os12g39690, LOC_Os12g40130, LOC_Os12g40180, LOC_Os12g40279, LOC_Os12g40460, LOC_Os12g40550, LOC_Os12g40560, LOC_Os12g40770, LOC_Os12g41670, LOC_Os12g41850, LOC_Os12g41930, LOC_Os12g41956, LOC_Os12g42090, LOC_Os12g42120, LOC_Os12g42140, LOC_Os12g42260, LOC_Os12g43120, LOC_Os12g43350,
LOC_Os12g44160
